AGORA2 Bacteroides uniformis ERR2230141: Plant polysaccharide degradation
Organism: Bacteroides uniformis ERR2230141
16 reactions and 9 genes.

1. arabinotriose arabinosidase, periplasmatic (ARABASE3epp)
   Arabinotriose + 2 H2O => 3 L-arabinose  (periplasm)

2. Arabinogalactan degradation by beta-galactosidase, endo-arabinofuranosidase and beta-glucuronidase, extracellular/periplasmatic,... <Preview truncated at 128 characters> (ARABINOGALASEepp)
   Larch arabinogalactan + 659 H2O => 92 L-arabinose + 552 D-Galactose + 15 D-glucuronate + 15 H+  (periplasm)

3. alpha-dextrin endo-1,6-alpha-glucosidase/ pullulanase, periplasmatic (DEXTRAN40epp)
   Dextran 40, 1,6-alpha-D-Glucan + 40 H2O => 40 Maltose  (periplasm)

4. Galactomannan degradation, assumed extracellular, periplasmatic (GALMANNAN_DEGepp)
   Carob galactomannan + 999 H2O => 220 D-Galactose + 780 D-Mannose  (periplasm)

5. Glucomannan degradation, assumed extracellular, periplasmatic (GLCMANNAN_DEGepp)
   Konjac glucomannan + 428 H2O => 286 D-Galactose + 143 D-glucose  (periplasm)

6. Inulin degradation, extracellular, periplasmatic (INULINASEepp)
   25 H2O + Chicory inulin => 25 D-Fructose + Kestopentaose (4 fru, 1 glc inulin-type fructo-oligosaccharide)  (periplasm)

7. Lichenin degradation, assumed extracellular, periplasmatic (LICHN_DEGepp)
   169 H2O + Lichenin from Icelandic moss => 170 D-glucose  (periplasm)

8. Laminarinase (extracellular), periplasmatic (LMNepp)
   14 H2O + laminarin (n=30 repeat units, beta -1,3 glc) => 15 Laminaribiose  (periplasm)

9. laminaribiase (extracellular), periplasmatic (LMN2epp)
   H2O + Laminaribiose => 2 D-glucose  (periplasm)

10. Pectic galactan (potato) diffusion periplasmatic (PECTICGALtex)
   Pectic galactan (potato), gal: arab-L: rmn: galur = 78: 9: 4: 9 (www.megazyme.com). Assumed to consist of 100 sugars per macromo... <Preview truncated at 128 characters> [extracellular space] <=> Pectic galactan (potato), gal: arab-L: rmn: galur = 78: 9: 4: 9 (www.megazyme.com). Assumed to consist of 100 sugars per macromo... <Preview truncated at 128 characters> [periplasm]

11. Pectic galactan (potato) degradation, extracellular, periplasmatic (PECTICGALASEepp)
   99 H2O + Pectic galactan (potato), gal: arab-L: rmn: galur = 78: 9: 4: 9 (www.megazyme.com). Assumed to consist of 100 sugars per macromo... <Preview truncated at 128 characters> => 2 Acetate + 9 L-arabinose + 78 D-Galactose + 9 D-Galacturonate + 2 methanol + 4 L-Rhamnose  (periplasm)

12. a-galactosidase (stachyose) (STYSGH), EC 3.2.1.22
   H2O + Stachyose <=> D-Galactose + Raffinose  (cytosol)
   Genes: ERR2230141.contigs.RAST.CDS.1656 or ERR2230141.contigs.RAST.CDS.764 or ERR2230141.contigs.RAST.CDS.3115 or ERR2230141.contigs.RAST.CDS.1655 or ERR2230141.contigs.RAST.CDS.1207
   MetaNetX MNXR35877

13. Raffinose galactohydrolase (RAFGH), EC 3.2.1.22
   H2O + Raffinose => D-Galactose + Sucrose  (cytosol)
   Genes: ERR2230141.contigs.RAST.CDS.1656 or ERR2230141.contigs.RAST.CDS.764 or ERR2230141.contigs.RAST.CDS.3115 or ERR2230141.contigs.RAST.CDS.1207 or ERR2230141.contigs.RAST.CDS.1655
   MetaNetX MNXR32322

14. sucrose hydrolyzing enzyme (SUCR), EC 3.2.1.26
   H2O + Sucrose => D-Fructose + D-glucose  (cytosol)
   MetaNetX MNXR93687

15. raffinose hydrolyzing enzyme (RAFH), EC 3.2.1.26
   H2O + Raffinose => D-Fructose + Melibiose  (cytosol)
   Genes: ERR2230141.contigs.RAST.CDS.1415 or ERR2230141.contigs.RAST.CDS.1414 or ERR2230141.contigs.RAST.CDS.3490 or ERR2230141.contigs.RAST.CDS.1417
   MetaNetX MNXR84097

16. a-galactosidase (melibiose) (GALS3), EC 3.2.1.22
   H2O + Melibiose => D-Galactose + D-glucose  (cytosol)
   Genes: ERR2230141.contigs.RAST.CDS.1655 or ERR2230141.contigs.RAST.CDS.1207 or ERR2230141.contigs.RAST.CDS.1656 or ERR2230141.contigs.RAST.CDS.3115 or ERR2230141.contigs.RAST.CDS.764
   MetaNetX MNXR93706

Genes: ERR2230141.contigs.RAST.CDS.1655, ERR2230141.contigs.RAST.CDS.1207, ERR2230141.contigs.RAST.CDS.1656, ERR2230141.contigs.RAST.CDS.3115, ERR2230141.contigs.RAST.CDS.764, ERR2230141.contigs.RAST.CDS.1415, ERR2230141.contigs.RAST.CDS.1414, ERR2230141.contigs.RAST.CDS.3490, ERR2230141.contigs.RAST.CDS.1417